UMP biosynthesis via de novo pathway in Cisticola juncidis

Class: Pyrimidine metabolism. Proteins placed by automatic annotation (unreviewed entries).

Sub-pathway: orotate from (S)-dihydroorotate (quinone route)
Step 1 of 1: dihydroorotate dehydrogenase (quinone) (EC 1.3.5.2). Genes: Dhodh (CISJUN_R09474, A0A7L1Q8Q1)
  (S)-dihydroorotate + a quinone = orotate + a quinol [RHEA:30187]

Sub-pathway: UMP from orotate
Step 2 of 2: orotidine-5'-phosphate decarboxylase (EC 4.1.1.23); orotate phosphoribosyltransferase (EC 2.4.2.10). Genes: Umps (CISJUN_R12841, A0A7L1Q7L3)
  orotidine 5'-phosphate + H(+) = UMP + CO2 [RHEA:11596]
  orotidine 5'-phosphate + diphosphate = orotate + 5-phospho-alpha-D-ribose 1-diphosphate [RHEA:10380]
